Organism: Vaccinium macrocarpon
Source: MapMan bin assignment (PLAZA 5.0)

Genes assigned to this bin (1):
- vmacro20755

MapMan bin: Cytoskeleton organisation > actin and tubulin folding > Prefoldin co-chaperone complex > component PFD1
Identifier: 20.3.2.1
Parent bin: Cytoskeleton organisation > actin and tubulin folding > Prefoldin co-chaperone complex
